Organism: Sulfuriferula nivalis. Proteins placed by automatic annotation (unreviewed entries).

Other members. Genes: SFSGTM_06350 (A0A809SCJ5)

Pathway: alginate biosynthesis (glycan biosynthesis) in Sulfuriferula nivalis.
